EMBL GEMs Paenibacillus pabuli NBRC 13638: Cell Envelope Biosynthesis
Organism: Paenibacillus pabuli NBRC 13638
104 reactions and 55 genes.
The model file names no subsystems; reactions are grouped by the subsystem or pathway that their identifiers have in BiGG, VMH, KEGG or MetaCyc, so a group may be only a fragment of its pathway.

1. 3-oxoacyl-[acyl-carrier-protein] reductase (n-C4:0), EC 1.1.1.100
   Acetoacetyl-ACP + H+ + NADPH ⇌ (3R)-3-Hydroxyacyl-[acyl-carrier protein] + NADP+  (cytosol)
   Genes: WP_062321264.1 or WP_062323476.1 or WP_062323600.1 or WP_062326106.1 or WP_062329718.1

2. 3-hydroxyacyl-[acyl-carrier-protein] dehydratase (n-C4:0), EC 4.2.1.58
   (3R)-3-Hydroxyacyl-[acyl-carrier protein] → But-2-enoyl-[acyl-carrier protein] + H2O  (cytosol)

3. Enoyl-[acyl-carrier-protein] reductase (NADH) (n-C4:0), EC 2.3.1.-
   But-2-enoyl-[acyl-carrier protein] + H+ + NADH → Butyryl-ACP (n-C4:0ACP) + NAD+  (cytosol)
   Genes: WP_062319805.1

4. 3-oxoacyl-[acyl-carrier-protein] synthase (n-C6:0), EC 2.3.1.86
   Butyryl-ACP (n-C4:0ACP) + H+ + Malonyl-[acyl-carrier protein] → 3-Oxohexanoyl-[acyl-carrier protein] + Acyl carrier protein + CO2  (cytosol)
   Genes: WP_024630177.1 or WP_062320291.1 or WP_062322268.1

5. 3-oxoacyl-[acyl-carrier-protein] reductase (n-C6:0), EC 2.3.1.86
   3-Oxohexanoyl-[acyl-carrier protein] + H+ + NADPH ⇌ (R)-3-Hydroxyhexanoyl-[acyl-carrier protein] + NADP+  (cytosol)
   Genes: WP_062321264.1 or WP_062323476.1 or WP_062323600.1 or WP_062326106.1 or WP_062329718.1

6. 3-hydroxyacyl-[acyl-carrier-protein] dehydratase (n-C6:0), EC 4.2.1.59
   (R)-3-Hydroxyhexanoyl-[acyl-carrier protein] → H2O + Trans-Hex-2-enoyl-[acyl-carrier protein]  (cytosol)

7. Enoyl-[acyl-carrier-protein] reductase (NADH) (n-C6:0), EC 2.3.1.-
   H+ + NADH + Trans-Hex-2-enoyl-[acyl-carrier protein] → Hexanoyl-ACP (n-C6:0ACP) + NAD+  (cytosol)
   Genes: WP_062319805.1

8. 3-oxoacyl-[acyl-carrier-protein] synthase (n-C8:0), EC 2.3.1.86
   H+ + Hexanoyl-ACP (n-C6:0ACP) + Malonyl-[acyl-carrier protein] → 3-Oxooctanoyl-[acyl-carrier protein] + Acyl carrier protein + CO2  (cytosol)
   Genes: WP_024630177.1 or WP_062320291.1 or WP_062322268.1

9. 3-oxoacyl-[acyl-carrier-protein] reductase (n-C8:0), EC 2.3.1.86
   3-Oxooctanoyl-[acyl-carrier protein] + H+ + NADPH ⇌ (R)-3-Hydroxyoctanoyl-[acyl-carrier protein] + NADP+  (cytosol)
   Genes: WP_062321264.1 or WP_062323476.1 or WP_062323600.1 or WP_062326106.1 or WP_062329718.1

10. 3-hydroxyacyl-[acyl-carrier-protein] dehydratase (n-C8:0), EC 4.2.1.59
   (R)-3-Hydroxyoctanoyl-[acyl-carrier protein] → H2O + Trans-Oct-2-enoyl-[acyl-carrier protein]  (cytosol)

11. Enoyl-[acyl-carrier-protein] reductase (NADH) (n-C8:0), EC 2.3.1.-
   H+ + NADH + Trans-Oct-2-enoyl-[acyl-carrier protein] → NAD+ + Octanoyl-ACP (n-C8:0ACP)  (cytosol)
   Genes: WP_062319805.1

12. 3-oxoacyl-[acyl-carrier-protein] synthase (n-C10:0), EC 2.3.1.86
   H+ + Malonyl-[acyl-carrier protein] + Octanoyl-ACP (n-C8:0ACP) → 3-Oxodecanoyl-[acyl-carrier protein] + Acyl carrier protein + CO2  (cytosol)
   Genes: WP_024630177.1 or WP_062320291.1 or WP_062322268.1

13. 3-oxoacyl-[acyl-carrier-protein] reductase (n-C10:0), EC 2.3.1.86
   3-Oxodecanoyl-[acyl-carrier protein] + H+ + NADPH ⇌ (R)-3-Hydroxydecanoyl-[acyl-carrier protein] + NADP+  (cytosol)
   Genes: WP_062321264.1 or WP_062323476.1 or WP_062323600.1 or WP_062326106.1 or WP_062329718.1

14. 3-hydroxyacyl-[acyl-carrier-protein] dehydratase (n-C10:0), EC 4.2.1.59
   (R)-3-Hydroxydecanoyl-[acyl-carrier protein] → H2O + Trans-Dec-2-enoyl-[acyl-carrier protein]  (cytosol)

15. Enoyl-[acyl-carrier-protein] reductase (NADH) (n-C10:0), EC 2.3.1.-
   H+ + NADH + Trans-Dec-2-enoyl-[acyl-carrier protein] → Decanoyl-ACP (n-C10:0ACP) + NAD+  (cytosol)
   Genes: WP_062319805.1

16. 3-oxoacyl-[acyl-carrier-protein] synthase (n-C12:0), EC 2.3.1.86
   Decanoyl-ACP (n-C10:0ACP) + H+ + Malonyl-[acyl-carrier protein] → 3-Oxododecanoyl-[acyl-carrier protein] + Acyl carrier protein + CO2  (cytosol)
   Genes: WP_024630177.1 or WP_062320291.1 or WP_062322268.1

17. 3-oxoacyl-[acyl-carrier-protein] reductase (n-C12:0), EC 2.3.1.86
   3-Oxododecanoyl-[acyl-carrier protein] + H+ + NADPH ⇌ (R)-3-Hydroxydodecanoyl-[acyl-carrier protein] + NADP+  (cytosol)
   Genes: WP_062321264.1 or WP_062323476.1 or WP_062323600.1 or WP_062326106.1 or WP_062329718.1

18. 3-hydroxyacyl-[acyl-carrier-protein] dehydratase (n-C12:0), EC 4.2.1.59
   (R)-3-Hydroxydodecanoyl-[acyl-carrier protein] → H2O + Trans-Dodec-2-enoyl-[acyl-carrier protein]  (cytosol)

19. Enoyl-[acyl-carrier-protein] reductase (NADH) (n-C12:0), EC 2.3.1.-
   H+ + NADH + Trans-Dodec-2-enoyl-[acyl-carrier protein] → Dodecanoyl-ACP (n-C12:0ACP) + NAD+  (cytosol)
   Genes: WP_062319805.1

20. 3-oxoacyl-[acyl-carrier-protein] synthase (n-C14:0), EC 2.3.1.86
   Dodecanoyl-ACP (n-C12:0ACP) + H+ + Malonyl-[acyl-carrier protein] → 3-Oxotetradecanoyl-[acyl-carrier protein] + Acyl carrier protein + CO2  (cytosol)
   Genes: WP_024630177.1 or WP_062320291.1 or WP_062322268.1

21. 3-oxoacyl-[acyl-carrier-protein] reductase (n-C14:0), EC 2.3.1.86
   3-Oxotetradecanoyl-[acyl-carrier protein] + H+ + NADPH ⇌ (R)-3-Hydroxytetradecanoyl-[acyl-carrier protein] + NADP+  (cytosol)
   Genes: WP_062321264.1 or WP_062323476.1 or WP_062323600.1 or WP_062326106.1 or WP_062329718.1

22. 3-hydroxyacyl-[acyl-carrier-protein] dehydratase (n-C14:0), EC 4.2.1.59
   (R)-3-Hydroxytetradecanoyl-[acyl-carrier protein] → H2O + Trans-Tetradec-2-enoyl-[acyl-carrier protein]  (cytosol)

23. Enoyl-[acyl-carrier-protein] reductase (NADH) (n-C14:0), EC 2.3.1.-
   H+ + NADH + Trans-Tetradec-2-enoyl-[acyl-carrier protein] → Myristoyl-ACP (n-C14:0ACP) + NAD+  (cytosol)
   Genes: WP_062319805.1

24. 3-oxoacyl-[acyl-carrier-protein] synthase (n-C16:0), EC 2.3.1.86
   H+ + Malonyl-[acyl-carrier protein] + Myristoyl-ACP (n-C14:0ACP) → 3-Oxohexadecanoyl-[acyl-carrier protein] + Acyl carrier protein + CO2  (cytosol)
   Genes: WP_024630177.1 or WP_062320291.1 or WP_062322268.1

25. 3-oxoacyl-[acyl-carrier-protein] reductase (n-C16:0), EC 2.3.1.86
   3-Oxohexadecanoyl-[acyl-carrier protein] + H+ + NADPH ⇌ R-3-hydroxypalmitoyl-[acyl-carrier protein] + NADP+  (cytosol)
   Genes: WP_062321264.1 or WP_062323476.1 or WP_062323600.1 or WP_062326106.1 or WP_062329718.1

26. 3-hydroxyacyl-[acyl-carrier-protein] dehydratase (n-C16:0), EC 4.2.1.59
   R-3-hydroxypalmitoyl-[acyl-carrier protein] → H2O + Trans-Hexadec-2-enoyl-[acyl-carrier protein]  (cytosol)

27. Enoyl-[acyl-carrier-protein] reductase (NADH) (n-C16:0), EC 1.3.1.9
   H+ + NADH + Trans-Hexadec-2-enoyl-[acyl-carrier protein] → NAD+ + Palmitoyl-ACP (n-C16:0ACP)  (cytosol)
   Genes: WP_062319805.1

28. 3-oxoacyl-[acyl-carrier-protein] synthase (n-C18:0), EC 2.3.1.41
   H+ + Malonyl-[acyl-carrier protein] + Palmitoyl-ACP (n-C16:0ACP) → 3-Oxooctadecanoyl-[acyl-carrier protein] + Acyl carrier protein + CO2  (cytosol)
   Genes: WP_024630177.1 or WP_062320291.1 or WP_062322268.1

29. 3-oxoacyl-[acyl-carrier-protein] reductase (n-C18:0), EC 1.1.1.100
   3-Oxooctadecanoyl-[acyl-carrier protein] + H+ + NADPH ⇌ (R)-3-Hydroxyoctadecanoyl-[acyl-carrier protein] + NADP+  (cytosol)
   Genes: WP_062321264.1 or WP_062323476.1 or WP_062323600.1 or WP_062326106.1 or WP_062329718.1

30. 3-hydroxyacyl-[acyl-carrier-protein] dehydratase (n-C18:0), EC 4.2.1.61
   (R)-3-Hydroxyoctadecanoyl-[acyl-carrier protein] → H2O + Trans-octadec-2-enoyl-[acyl-carrier protein]  (cytosol)

31. Enoyl-[acyl-carrier-protein] reductase (NADH) (n-C18:0), EC 1.3.1.9
   H+ + NADH + Trans-octadec-2-enoyl-[acyl-carrier protein] → NAD+ + Octadecanoyl-ACP (n-C18:0ACP)  (cytosol)
   Genes: WP_062319805.1

32. Acyl-[acyl-carrier-protein] synthetase (n-C14:0), EC 6.2.1.20
   Acyl carrier protein + ATP + Tetradecanoate (n-C14:0) → AMP + Myristoyl-ACP (n-C14:0ACP) + Diphosphate  (cytosol)
   Genes: WP_062330049.1

33. Acyl-[acyl-carrier-protein] synthetase  (n-C14:1), EC 6.2.1.20
   Acyl carrier protein + ATP + Tetradecenoate (n-C14:1) → AMP + Diphosphate + Cis-tetradec-7-enoyl-[acyl-carrier protein] (n-C14:1)  (cytosol)
   Genes: WP_062330049.1

34. 3-oxoacyl-[acyl-carrier-protein] synthase (n-C16:1), EC 2.3.1.41
   H+ + Malonyl-[acyl-carrier protein] + Cis-tetradec-7-enoyl-[acyl-carrier protein] (n-C14:1) → 3-oxo-cis-palm-9-eoyl-[acyl-carrier protein] + Acyl carrier protein + CO2  (cytosol)
   Genes: WP_024630177.1 or WP_062320291.1 or WP_062322268.1

35. 3-oxoacyl-[acyl-carrier-protein] reductase (n-C16:1), EC 1.1.1.100
   3-oxo-cis-palm-9-eoyl-[acyl-carrier protein] + H+ + NADPH → (R)-3-hydroxy-cis-palm-9-eoyl-[acyl-carrier protein] + NADP+  (cytosol)
   Genes: WP_062321264.1 or WP_062323476.1 or WP_062323600.1 or WP_062326106.1 or WP_062329718.1

36. 3-hydroxyacyl-[acyl-carrier-protein] dehydratase (n-C16:1), EC 4.2.1.61
   (R)-3-hydroxy-cis-palm-9-eoyl-[acyl-carrier protein] → H2O + Trans-3-cis-9-palmitoleoyl-[acyl-carrier protein]  (cytosol)

37. Enoyl-[acyl-carrier-protein] reductase (NADH) (n-C16:1), EC 1.3.1.9
   H+ + NADH + Trans-3-cis-9-palmitoleoyl-[acyl-carrier protein] → Cis-hexadec-9-enoyl-[acyl-carrier protein] (n-C16:1) + NAD+  (cytosol)
   Genes: WP_062319805.1

38. 3-oxoacyl-[acyl-carrier-protein] synthase (n-C18:1), EC 2.3.1.179
   H+ + Cis-hexadec-9-enoyl-[acyl-carrier protein] (n-C16:1) + Malonyl-[acyl-carrier protein] → 3-oxo-cis-vacc-11-enoyl-[acyl-carrier protein] + Acyl carrier protein + CO2  (cytosol)
   Genes: WP_024630177.1 or WP_062320291.1 or WP_062322268.1

39. 3-oxoacyl-[acyl-carrier-protein] reductase (n-C18:1), EC 1.1.1.100
   3-oxo-cis-vacc-11-enoyl-[acyl-carrier protein] + H+ + NADPH → (R)-3-hydroxy-cis-vacc-11-enoyl-[acyl-carrier protein] + NADP+  (cytosol)
   Genes: WP_062321264.1 or WP_062323476.1 or WP_062323600.1 or WP_062326106.1 or WP_062329718.1

40. 3-hydroxyacyl-[acyl-carrier-protein] dehydratase (n-C18:1), EC 4.2.1.61
   (R)-3-hydroxy-cis-vacc-11-enoyl-[acyl-carrier protein] → H2O + Trans-3-cis-11-vacceoyl-[acyl-carrier protein]  (cytosol)

41. Enoyl-[acyl-carrier-protein] reductase (NADH) (n-C18:1), EC 1.3.1.9
   H+ + NADH + Trans-3-cis-11-vacceoyl-[acyl-carrier protein] → NAD+ + Cis-octadec-11-enoyl-[acyl-carrier protein] (n-C18:1)  (cytosol)
   Genes: WP_062319805.1

42. Acyl-[acyl-carrier-protein] synthetase  (n-C16:0), EC 6.2.1.20
   Acyl carrier protein + ATP + Hexadecanoate (n-C16:0) → AMP + Palmitoyl-ACP (n-C16:0ACP) + Diphosphate  (cytosol)
   Genes: WP_062330049.1

43. Acyl-[acyl-carrier-protein] synthetase  (n-C16:1)
   Acyl carrier protein + ATP + Hexadecenoate (n-C16:1) → AMP + Cis-hexadec-9-enoyl-[acyl-carrier protein] (n-C16:1) + Diphosphate  (cytosol)
   Genes: WP_062330049.1

44. Acyl-[acyl-carrier-protein] synthetase  (n-C18:1)
   Acyl carrier protein + ATP + Octadecenoate (n-C18:1) → AMP + Cis-octadec-11-enoyl-[acyl-carrier protein] (n-C18:1) + Diphosphate  (cytosol)
   Genes: WP_062330049.1

45. Acyl-[acyl-carrier-protein] synthetase  (n-C18:0), EC 6.2.1.20
   Acyl carrier protein + ATP + Octadecanoate (n-C18:0) → AMP + Octadecanoyl-ACP (n-C18:0ACP) + Diphosphate  (cytosol)
   Genes: WP_062330049.1

46. Acyl-[acyl-carrier-protein] synthetase  (n-C12:0), EC 6.2.1.
   Acyl carrier protein + ATP + Dodecanoate (n-C12:0) → AMP + Dodecanoyl-ACP (n-C12:0ACP) + Diphosphate  (cytosol)
   Genes: WP_062330049.1

47. Acyl-[acyl-carrier-protein] synthetase  (n-C10:0), EC 6.2.1.20
   Acyl carrier protein + ATP + Decanoate (n-C10:0) → AMP + Decanoyl-ACP (n-C10:0ACP) + Diphosphate  (cytosol)
   Genes: WP_062330049.1

48. Acyl-[acyl-carrier-protein] synthetase  (n-C8:0), EC 6.2.1.
   Acyl carrier protein + ATP + Octanoate (n-C8:0) → AMP + Octanoyl-ACP (n-C8:0ACP) + Diphosphate  (cytosol)
   Genes: WP_062330049.1

49. Fatty-acyl-ACP hydrolase, EC 3.1.2.21
   H2O + Octanoyl-ACP (n-C8:0ACP) → Acyl carrier protein + H+ + Octanoate (n-C8:0)  (cytosol)

50. Trans-2-decenoyl-ACP isomerase
   Trans-Dec-2-enoyl-[acyl-carrier protein] ⇌ Cis-dec-3-enoyl-[acyl-carrier protein] (n-C10:1)  (cytosol)

51. 3-oxoacyl-[acyl-carrier-protein] synthase (n-C12:1), EC 2.3.1.41
   Cis-dec-3-enoyl-[acyl-carrier protein] (n-C10:1) + H+ + Malonyl-[acyl-carrier protein] → 3-oxo-cis-dodec-5-enoyl-[acyl-carrier protein] + Acyl carrier protein + CO2  (cytosol)
   Genes: WP_024630177.1 or WP_062320291.1 or WP_062322268.1

52. 3-oxoacyl-[acyl-carrier-protein] reductase (n-C12:1), EC 1.1.1.100
   3-oxo-cis-dodec-5-enoyl-[acyl-carrier protein] + H+ + NADPH → (R)-3-hydroxy-cis-dodec-5-enoyl-[acyl-carrier protein] + NADP+  (cytosol)
   Genes: WP_062321264.1 or WP_062323476.1 or WP_062323600.1 or WP_062326106.1 or WP_062329718.1

53. 3-hydroxyacyl-[acyl-carrier-protein] dehydratase (n-C12:1), EC 4.2.1.61
   (R)-3-hydroxy-cis-dodec-5-enoyl-[acyl-carrier protein] → H2O + Trans-3-cis-5-dodecenoyl-[acyl-carrier protein]  (cytosol)

54. Enoyl-[acyl-carrier-protein] reductase (NADH) (n-C12:1), EC 1.3.1.9
   H+ + NADH + Trans-3-cis-5-dodecenoyl-[acyl-carrier protein] → Cis-dodec-5-enoyl-[acyl-carrier protein] (n-C12:1) + NAD+  (cytosol)
   Genes: WP_062319805.1

55. 3-oxoacyl-[acyl-carrier-protein] synthase (n-C14:1), EC 2.3.1.41
   Cis-dodec-5-enoyl-[acyl-carrier protein] (n-C12:1) + H+ + Malonyl-[acyl-carrier protein] → 3-oxo-cis-myristol-7-eoyl-[acyl-carrier protein] + Acyl carrier protein + CO2  (cytosol)
   Genes: WP_024630177.1 or WP_062320291.1 or WP_062322268.1

56. 3-oxoacyl-[acyl-carrier-protein] reductase (n-C14:1), EC 1.1.1.100
   3-oxo-cis-myristol-7-eoyl-[acyl-carrier protein] + H+ + NADPH → (R)-3-hydroxy-cis-myristol-7-eoyl-[acyl-carrier protein] + NADP+  (cytosol)
   Genes: WP_062321264.1 or WP_062323476.1 or WP_062323600.1 or WP_062326106.1 or WP_062329718.1

57. 3-hydroxyacyl-[acyl-carrier-protein] dehydratase (n-C14:1), EC 4.2.1.61
   (R)-3-hydroxy-cis-myristol-7-eoyl-[acyl-carrier protein] → H2O + Trans-3-cis-7-myristoleoyl-[acyl-carrier protein]  (cytosol)

58. Enoyl-[acyl-carrier-protein] reductase (NADH) (n-C14:1), EC 1.3.1.9
   H+ + NADH + Trans-3-cis-7-myristoleoyl-[acyl-carrier protein] → NAD+ + Cis-tetradec-7-enoyl-[acyl-carrier protein] (n-C14:1)  (cytosol)
   Genes: WP_062319805.1

59. D-alanine-D-alanine ligase (reversible), EC 6.3.2.4
   2 D-Alanine + ATP ⇌ ADP + D-Alanyl-D-alanine + H+ + Phosphate  (cytosol)
   Genes: WP_062323040.1 or WP_062326220.1

60. UDP-N-acetylmuramoyl-L-alanyl-D-glutamyl-meso-2,6-diaminopimeloyl-D-alanyl-D-alanine synthetase, EC 6.3.2.10
   D-Alanyl-D-alanine + ATP + UDP-N-acetylmuramoyl-L-alanyl-D-gamma-glutamyl-meso-2,6-diaminopimelate → ADP + H+ + Phosphate + UDP-N-acetylmuramoyl-L-alanyl-D-glutamyl-meso-2,6-diaminopimeloyl-D-alanyl-D-alanine  (cytosol)
   Genes: WP_062326529.1

61. Phospho-N-acetylmuramoyl-pentapeptide-transferase (meso-2,6-diaminopimelate), EC 2.7.8.13
   Undecaprenyl phosphate + UDP-N-acetylmuramoyl-L-alanyl-D-glutamyl-meso-2,6-diaminopimeloyl-D-alanyl-D-alanine → Undecaprenyl-diphospho-N-acetylmuramoyl-L-alanyl-D-glutamyl-meso-2,6-diaminopimeloyl-D-alanyl-D-alanine + UMP  (cytosol)
   Genes: WP_062326403.1

62. UDP-N-acetylglucosamine-N-acetylmuramyl-(pentapeptide)pyrophosphoryl-undecaprenol N-acetylglucosamine transferase, EC 2.4.1.227
   UDP-N-acetyl-D-glucosamine + Undecaprenyl-diphospho-N-acetylmuramoyl-L-alanyl-D-glutamyl-meso-2,6-diaminopimeloyl-D-alanyl-D-alanine → H+ + Undecaprenyl-diphospho-N-acetylmuramoyl-(N-acetylglucosamine)-L-ala-D-glu-meso-2,6-diaminopimeloyl-D-ala-D-ala + UDP  (cytosol)
   Genes: WP_062320222.1 or WP_062326400.1

63. Ethanolamine ammonia-lyase, EC 4.3.1.7
   Ethanolamine → Acetaldehyde + Ammonium  (cytosol)

64. Fatty-acid-CoA thioesterase (tetradecanoate), EC 3.1.2.2
   H2O + Tetradecanoyl-CoA (n-C14:0CoA) → CoA + H+ + Tetradecanoate (n-C14:0)  (cytosol)
   Genes: WP_062322935.1

65. Fatty-acid-CoA thioesterase (hexadecanoate), EC 3.1.2.22
   H2O + Palmitoyl-CoA (n-C16:0CoA) → CoA + H+ + Hexadecanoate (n-C16:0)  (cytosol)
   Genes: WP_062322935.1

66. Fatty-acid-CoA thioesterase (octadecanoate), EC 3.1.2.2
   H2O + Stearoyl-CoA (n-C18:0CoA) → CoA + H+ + Octadecanoate (n-C18:0)  (cytosol)

67. Fatty-acid-CoA thioesterase (octanoate)
   H2O + Octanoyl-CoA (n-C8:0CoA) → CoA + H+ + Octanoate (n-C8:0)  (cytosol)

68. Fatty-acid-CoA ligase (tetradecenoate transport via vectoral Co-A coupling)
   ATP [cytosol] + CoA [cytosol] + H+ [periplasm] + Tetradecenoate (n-C14:1) [periplasm] → AMP [cytosol] + H+ [cytosol] + Diphosphate [cytosol] + Tetradecenoyl-CoA (n-C14:1CoA) [cytosol]

69. Fatty-acid-CoA thioesterase (tetradecenoate)
   H2O + Tetradecenoyl-CoA (n-C14:1CoA) → CoA + H+ + Tetradecenoate (n-C14:1)  (cytosol)

70. Fatty-acid-CoA ligase (hexadecenoate transport via vectoral Co-A coupling)
   ATP [cytosol] + CoA [cytosol] + H+ [periplasm] + Hexadecenoate (n-C16:1) [periplasm] → AMP [cytosol] + H+ [cytosol] + Hexadecenoyl-CoA (n-C16:1CoA) [cytosol] + Diphosphate [cytosol]

71. Fatty-acid-CoA thioesterase (hexadecenoate)
   H2O + Hexadecenoyl-CoA (n-C16:1CoA) → CoA + H+ + Hexadecenoate (n-C16:1)  (cytosol)
   Genes: WP_062322935.1

72. Glucosamine-1-phosphate N-acetyltransferase, EC 2.3.1.157
   Acetyl-CoA + D-Glucosamine 1-phosphate → N-Acetyl-D-glucosamine 1-phosphate + CoA + H+  (cytosol)
   Genes: WP_062329396.1

73. UDP-N-acetylglucosamine diphosphorylase, EC 2.7.7.23
   N-Acetyl-D-glucosamine 1-phosphate + H+ + UTP → Diphosphate + UDP-N-acetyl-D-glucosamine  (cytosol)
   Genes: WP_062329396.1

74. UDP-N-acetylglucosamine 1-carboxyvinyltransferase, EC 2.5.1.7
   Phosphoenolpyruvate + UDP-N-acetyl-D-glucosamine → Phosphate + UDP-N-acetyl-3-O-(1-carboxyvinyl)-D-glucosamine  (cytosol)
   Genes: WP_062326398.1 or WP_062329670.1 or WP_082704050.1

75. UDP-N-acetylenolpyruvoylglucosamine reductase, EC 1.3.1.98
   H+ + NADPH + UDP-N-acetyl-3-O-(1-carboxyvinyl)-D-glucosamine → NADP+ + UDP-N-acetylmuramate  (cytosol)
   Genes: WP_062319879.1 or WP_062326399.1

76. UDP-N-acetylmuramoyl-L-alanine synthetase, EC 6.3.2.8
   L-Alanine + ATP + UDP-N-acetylmuramate → ADP + H+ + Phosphate + UDP-N-acetylmuramoyl-L-alanine  (cytosol)
   Genes: WP_082704330.1

77. UDP-N-acetylmuramoyl-L-alanyl-D-glutamate synthetase, EC 6.3.2.9
   ATP + D-Glutamate + UDP-N-acetylmuramoyl-L-alanine → ADP + H+ + Phosphate + UDP-N-acetylmuramoyl-L-alanyl-D-glutamate  (cytosol)
   Genes: WP_062326402.1

78. UDP-N-acetylmuramoyl-L-alanyl-D-glutamyl-meso-2,6-diaminopimelate synthetase, EC 6.3.2.13
   Meso-2,6-Diaminoheptanedioate + ATP + UDP-N-acetylmuramoyl-L-alanyl-D-glutamate → ADP + H+ + Phosphate + UDP-N-acetylmuramoyl-L-alanyl-D-gamma-glutamyl-meso-2,6-diaminopimelate  (cytosol)
   Genes: WP_062326404.1

79. Alpha-D-glucose cytidylyltransferase, EC 2.7.7.33
   CTP + D-Glucose 1-phosphate + H+ ⇌ Diphosphate + CDP-glucose  (cytosol)

80. CDP glucose 4 6 dehydratase, EC 4.2.1.45
   CDP-glucose → H2O + CDP-4-dehydro-6-deoxy-D-glucose  (cytosol)

81. CDP 4 dehydro 6 deoxyglucose reductase
   H+ + NADH + CDP-4-dehydro-6-deoxy-D-glucose → H2O + NAD+ + CDP-4-dehydro-3-6-dideoxy-D-glucose  (cytosol)

82. CDP abequose synthase
   H+ + NADH + CDP-4-dehydro-3-6-dideoxy-D-glucose → NAD+ + CDP-abequose  (cytosol)

83. Glucose-1-phosphate thymidylyltransferase, EC 2.7.7.24
   DTTP + D-Glucose 1-phosphate + H+ → DTDPglucose + Diphosphate  (cytosol)
   Genes: WP_062329289.1 or WP_062329304.1

84. DTDPglucose 4,6-dehydratase, EC 4.2.1.46
   DTDPglucose → DTDP-4-dehydro-6-deoxy-D-glucose + H2O  (cytosol)
   Genes: WP_062319107.1 or WP_062324179.1 or WP_062329292.1 or WP_062329308.1 or WP_082704105.1

85. DTDP-4-dehydrorhamnose 3,5-epimerase, EC 5.1.3.13
   DTDP-4-dehydro-6-deoxy-D-glucose → DTDP-4-dehydro-6-deoxy-L-mannose  (cytosol)
   Genes: WP_062329306.1

86. DTDP-4-dehydrorhamnose reductase, EC 1.1.1.133
   DTDP-4-dehydro-6-deoxy-L-mannose + H+ + NADPH → DTDP-L-rhamnose + NADP+  (cytosol)
   Genes: WP_062324180.1 or WP_062329309.1

87. UTP-glucose-1-phosphate uridylyltransferase (irreversible), EC 2.7.7.9
   D-Glucose 1-phosphate + H+ + UTP → Diphosphate + UDPglucose  (cytosol)
   Genes: WP_062318820.1 or WP_062324018.1 or WP_062329284.1

88. UDPglucose 6-dehydrogenase, EC 1.1.1.22
   H2O + 2 NAD+ + UDPglucose → 3 H+ + 2 NADH + UDP-D-glucuronate  (cytosol)
   Genes: WP_062323776.1 or WP_062324279.1

89. Glutamine-fructose-6-phosphate transaminase, EC 2.6.1.16
   D-Fructose 6-phosphate + L-Glutamine → D-Glucosamine 6-phosphate + L-Glutamate  (cytosol)
   Genes: WP_062319187.1 or WP_062329945.1

90. Phosphoglucosamine mutase, EC 5.4.2.10
   D-Glucosamine 1-phosphate ⇌ D-Glucosamine 6-phosphate  (cytosol)
   Genes: WP_062329946.1

91. Glutamate racemase, EC 5.1.1.3
   D-Glutamate ⇌ L-Glutamate  (cytosol)
   Genes: WP_062320268.1 or WP_062322309.1

92. Mannose-1-phosphate guanylyltransferase (GDP), EC 2.7.7.22
   GDP + H+ + D-Mannose 1-phosphate → GDP-D-mannose + Phosphate  (cytosol)
   Genes: WP_062319371.1 or WP_062323778.1

93. Murein D,D-carboxypeptidase (murein5p3p) (periplasm), EC 3.4.16.4
   H2O + Two linked disacharide pentapeptide and tripeptide murein units (uncrosslinked, middle of chain) → D-Alanine + Two linked disacharide tetrapeptide and tripeptide murein units (uncrosslinked, middle of chain)  (extracellular space)
   Genes: WP_062324396.1

94. Murein polymerizing transglycosylase
   2 Undecaprenyl-diphospho-N-acetylmuramoyl-(N-acetylglucosamine)-L-ala-D-glu-meso-2,6-diaminopimeloyl-D-ala-D-ala → 2 H+ + Two linked disacharide pentapeptide murein units (uncrosslinked, middle of chain) + 2 Undecaprenyl diphosphate  (extracellular space)
   Genes: WP_062328173.1

95. Murein crosslinking transpeptidase 1A:(A2pm->D-ala) (periplasm)
   Two linked disacharide pentapeptide murein units (uncrosslinked, middle of chain) → D-Alanine + Two disacharide linked murein units, pentapeptide crosslinked tetrapeptide (A2pm->D-ala) (middle of chain)  (extracellular space)
   Genes: WP_062328173.1

96. Murein D,D-carboxypeptidase (murein5px4p) (periplasm), EC 3.4.16.4
   H2O + Two disacharide linked murein units, pentapeptide crosslinked tetrapeptide (A2pm->D-ala) (middle of chain) → D-Alanine + Two disacharide linked murein units, tetrapeptide corsslinked tetrapeptide (A2pm->D-ala) (middle of chain)  (extracellular space)
   Genes: WP_062324396.1

97. Murein crosslinking transpeptidase 1B:(A2pm->A2pm) (periplasm)
   Two linked disacharide pentapeptide murein units (uncrosslinked, middle of chain) → D-Alanyl-D-alanine + Two disacharide linked murein units, pentapeptide corsslinked tripeptide (A2pm->A2pm) (middle of chain)  (extracellular space)
   Genes: WP_062328173.1

98. Murein D,D-carboxypeptidase (murein5p5p) (periplasm), EC 3.4.16.4
   H2O + Two linked disacharide pentapeptide murein units (uncrosslinked, middle of chain) → D-Alanine + Two linked disacharide pentapeptide and tetrapeptide murein units (uncrosslinked, middle of chain)  (extracellular space)
   Genes: WP_062324396.1

99. Murein D,D-carboxypeptidase (murein5p4p) (periplasm), EC 3.4.16.4
   H2O + Two linked disacharide pentapeptide and tetrapeptide murein units (uncrosslinked, middle of chain) → D-Alanine + Two linked disacharide tetrapeptide murein units (uncrosslinked, middle of chain)  (extracellular space)
   Genes: WP_062324396.1

100. Murein polymerizing transglycosylase 2 (three linked units)
   Two linked disacharide pentapeptide murein units (uncrosslinked, middle of chain) + Undecaprenyl-diphospho-N-acetylmuramoyl-(N-acetylglucosamine)-L-ala-D-glu-meso-2,6-diaminopimeloyl-D-ala-D-ala → H+ + Three linked disacharide pentapeptide murein units (uncrosslinked, middle of chain) + Undecaprenyl diphosphate  (extracellular space)
   Genes: WP_062328173.1

101. Murein crosslinking transpeptidase 1A:(A2pm->D-ala) (periplasm)
   Three linked disacharide pentapeptide murein units (uncrosslinked, middle of chain) → 2 D-Alanine + Three disacharide linked murein units (pentapeptide crosslinked tetrapeptide (A2pm->D-ala) tetrapeptide corsslinked tetrapeptide (A2pm->D-ala)) (middle of chain)  (extracellular space)
   Genes: WP_062328173.1

102. Murein D,D-carboxypeptidase (murein5px4px4p) (periplasm), EC 3.4.16.4
   H2O + Three disacharide linked murein units (pentapeptide crosslinked tetrapeptide (A2pm->D-ala) tetrapeptide corsslinked tetrapeptide (A2pm->D-ala)) (middle of chain) → D-Alanine + Three disacharide linked murein units (tetrapeptide crosslinked tetrapeptide (A2pm->D-ala) & tetrapeptide corsslinked tetrapeptide (A2pm->D-ala)) (middle of chain)  (extracellular space)
   Genes: WP_062324396.1

103. O-antigen Acetyl-Transferase
   Acetyl-CoA + Undecaprenyl diphosphate galactose-rhamnose-mannose-abequose → CoA + Undecaprenyl diphosphate galactose-rhamnose-mannose-abequose-acetyl  (cytosol)

104. Undecaprenyl-diphosphatase
   H2O + Undecaprenyl diphosphate → H+ + Phosphate + Undecaprenyl phosphate  (cytosol)
   Genes: WP_062319151.1 or WP_062320221.1 or WP_062323206.1 or WP_062323975.1 or WP_082704201.1